Lipoate biosynthesis in Neokomagataea tanensis AH13 NBRC 106556

Genome GCF_006542335.1 (Alphaproteobacteria); 2 of 3 orthologous groups present.

- LipA, Lipoate synthase (COG0320; EC 2.8.1.8): D5366_RS10680 (WP_141493626.1, 333 aa)
- LipB, Lipoate-protein ligase B (COG0321; EC 2.3.1.181): D5366_RS00245 (WP_141491792.1, 227 aa)
Not found in this genome: LplA (COG0095)
